Aromatic Compounds Degradation, B Ketoadipate pathway in Nocardia donostiensis W9944
Subsystem of EMBL GEMs Nocardia donostiensis W9944, a genome-scale metabolic model of Nocardia donostiensis W9944. It holds 7 reactions and 5 genes.
The model file names no subsystems; reactions are grouped by the subsystem or pathway that their identifiers have in BiGG, VMH, KEGG or MetaCyc, so a group may be only a fragment of its pathway.

1. Benzoate 1,2-dioxygenase, EC 1.14.12.10
   H+ + NADH + O2 + Benzoate => NAD+ + Cis-1,2-Dihydroxycyclohexa-3,5-diene-1-carboxylate  (cytosol)

2. 1,2-dihydrodihydroxybenzoate dehydrogenase, EC 1.3.1.25
   NAD+ + Cis-1,2-Dihydroxycyclohexa-3,5-diene-1-carboxylate => CO2 + NADH + Catechol  (cytosol)
   Genes: WP_081514559.1

3. Catechol 1,2-dioxygenase;, EC 1.13.11.1
   O2 + Catechol => 2 H+ + Cis,cis-Muconate  (cytosol)
   Genes: WP_077120117.1

4. Muconate cycloisomerase, EC 5.5.1.1
   H+ + Cis,cis-Muconate <=> Mucolactone  (cytosol)
   Genes: WP_077120115.1

5. Mucolactone isomerase, EC 5.3.3.4
   Mucolactone <=> 5-Oxo-4,5-dihydrofuran-2-acetate  (cytosol)
   Genes: WP_077120113.1

6. 3-oxoadipate enol-lactone hydrolase, EC 3.1.1.24
   H2O + 5-Oxo-4,5-dihydrofuran-2-acetate => H+ + 3-Oxoadipate  (cytosol)
   Genes: WP_077120150.1

7. 3-oxoadipate CoA-transferase, EC 2.8.3.6
   Succinyl-CoA + 3-Oxoadipate => 3-Oxoadipyl-CoA + Succinate  (cytosol)

Genes: WP_081514559.1, WP_077120117.1, WP_077120115.1, WP_077120113.1, WP_077120150.1